Organism: Vaccinium macrocarpon
Source: MapMan bin assignment (PLAZA 5.0)

Transcriptional co-activator (5):
vmacro01822 vmacro13744 vmacro19926 vmacro22867 vmacro22979

Factor (3):
vmacro09812, vmacro13238, vmacro06624

Complex (6):
vmacro00174, vmacro01690, vmacro03037, vmacro05274, vmacro14553, vmacro17005

MapMan bin: Multi-process regulation > circadian clock system > evening element regulation
Identifier: 27.1.6
Parent bin: Multi-process regulation > circadian clock system
Child terms with annotated genes: Multi-process regulation > circadian clock system > evening element regulation > transcriptional co-activator (LNK) (5); Multi-process regulation > circadian clock system > evening element regulation > clock factor (REVEILLE) (3); Multi-process regulation > circadian clock system > evening element regulation > Evening Complex (EC) (6)
